EMBL GEMs Leptotrichia trevisanii DSM 22070, a genome-scale metabolic model of Leptotrichia trevisanii DSM 22070: subsystems with one or two reactions
The model file names no subsystems; reactions are grouped by the subsystem or pathway that their identifiers have in BiGG, VMH, KEGG or MetaCyc, so a group may be only a fragment of its pathway.

Galactose metabolism
1. 6-phospho-beta-galactosidase (6PGALSZ)
   H2O + Lactose-6-phosphate -> D-Glucose + D-Galactose 6-phosphate  (cytosol)
   Genes: WP_026747630.1
2. Galactose-6-phosphate isomerase (GAL6PI)
   D-Galactose 6-phosphate <-> D-Tagatose 6-phosphate  (cytosol)
   Genes: WP_026747624.1 and WP_026747625.1

Alternate Carbon, Butanediol Metabolism
1. Acetoin dehydrogenase (ACTD2)
   CoA + NAD+ + R Acetoin -> Acetaldehyde + Acetyl-CoA + H+ + NADH  (cytosol)
   Genes: WP_026748803.1 and WP_026748804.1 and WP_026748805.1 and WP_026748806.1

IMP Biosynthesis
1. Phosphoribosylaminoimidazole carboxylase (AIRCr), EC 4.1.1.21
   5-amino-1-(5-phospho-D-ribosyl)imidazole + CO2 <-> 5-amino-1-(5-phospho-D-ribosyl)imidazole-4-carboxylate + H+  (cytosol)
   Genes: WP_026749156.1

Starch metabolism
1. Amylose hydrolysis by alpha-1,4-amylase (AMYLe)
   199 H2O + Amylose (n=300 repeat units, alpha-1,4-glc) -> 100 D-Glucose + 100 Maltose  (extracellular space)
   Genes: WP_036095619.1

ATP-driven transport
1. L-arginine transport via ABC system (ARGabc), EC 3.6.3.21
   ATP [cytosol] + H2O [cytosol] + L-Arginine [extracellular space] -> ADP [cytosol] + L-Arginine [cytosol] + H+ [cytosol] + Phosphate [cytosol]
   Genes: WP_026749122.1 and WP_026749124.1 and WP_026749125.1
2. L-threonine transport via ABC system (THRabc)
   ATP [cytosol] + H2O [cytosol] + L-Threonine [extracellular space] -> ADP [cytosol] + H+ [cytosol] + Phosphate [cytosol] + L-Threonine [cytosol]
   Genes: WP_021769782.1 and WP_026749623.1 and WP_026749625.1 and WP_026749626.1 and WP_026749627.1

ARG transport
1. Arginine/ornithine antiporter (ARGORNt7)
   Ornithine [cytosol] + L-Arginine [extracellular space] <-> L-Arginine [cytosol] + Ornithine [extracellular space]

Alternate Carbon and Nitrogen source, Amines and Polyamines Metabolism
1. Betaine-aldehyde dehydrogenase (BETALDHy), EC 1.2.1.8
   Betaine aldehyde + H2O + NADP+ -> Glycine betaine + 2 H+ + NADPH  (cytosol)

Butanoate metabolism
1. R R  butanediol dehydrogenase (BTDD_RR), EC 1.1.1.4
   NAD+ + R R 2 3 Butanediol <-> H+ + NADH + R Acetoin  (cytosol)
   Genes: WP_084533563.1
2. HCO3 equilibration reaction (HCO3E), EC 4.2.1.1
   CO2 + H2O <-> H+ + Bicarbonate  (cytosol)
   Genes: none (spontaneous)

Other Amino Acid Metabolism
1. Choline dehydrogenase (CHOLD), EC 1.1.1.1
   Choline + NAD+ -> Betaine aldehyde + H+ + NADH  (cytosol)
   Genes: WP_026747786.1

Riboflavin metabolism
1. GTP cyclohydrolase II (GTPCII)
   GTP + 3 H2O -> Formate + 2 H+ + Diphosphate + 2 5 Diamino 6 hydroxy 4 5 phosphoribosylamino pyrimidine  (cytosol)
   Genes: WP_026748510.1
2. Diaminohydroxyphosphoribosylaminopyrimidine deaminase (DHPPDA)
   H+ + H2O + 2 5 Diamino 6 hydroxy 4 5 phosphoribosylamino pyrimidine -> 5-Amino-6-(5'-phosphoribosylamino)uracil + Ammonium  (cytosol)
   Genes: WP_026748508.1

Energy Metabolism
1. Quinon:iron(III) oxidoreductase (FERIRDe)
   2 Fe3+ [extracellular space] + Ubiquinol [cytosol] -> 2 Fe2+ [extracellular space] + 2 H+ [extracellular space] + Ubiquinone [cytosol]
2. Succinate dehydrogenase cytochrome b (SUCD3)
   FADH2 + Ubiquinone -> FAD + Ubiquinol  (cytosol)

Glutamate metabolism
1. Glutamine synthetase (GLNS), EC 6.3.1.2
   ATP + L-Glutamate + Ammonium -> ADP + L-Glutamine + H+ + Phosphate  (cytosol)
   Genes: WP_026748274.1
2. Glutamate dehydrogenase  NAD (GLUDxi), EC 1.4.1.4
   L-Glutamate + H2O + NAD+ -> 2-Oxoglutarate + H+ + NADH + Ammonium  (cytosol)
   Genes: WP_026748463.1

Glyoxylate Metabolism
1. Glycerate kinase (GLYCK), EC 2.7.1.31
   ATP + (R)-Glycerate -> 3-Phospho-D-glycerate + ADP + H+  (cytosol)

Glycogen Metabolism
1. Glycogen hydrolysis by samylases (GLYCOe)
   1124 H2O + Glycogen (n=1500 repeat units) (glc alpha 1,4/6 glc) -> 750 D-Glucose + 375 Maltose  (extracellular space)
   Genes: WP_036095619.1

Nitrite metabolism
1. Hydroxylamine reductase (HAMR), EC 1.7.99.1
   2 H+ + NADH + Hydroxylamine -> H2O + NAD+ + Ammonium  (cytosol)
2. NTRARz
   Nitrate + Reduced thioredoxin -> H2O + Nitrite + Oxidized thioredoxin  (cytosol)
   Genes: WP_026747772.1

Glycine, serine, alanine, and threonine metabolism
1. HSDx, EC 1.1.1.3
   L-Homoserine + NAD+ <-> L-Aspartate 4-semialdehyde + H+ + NADH  (cytosol)
   Genes: WP_026749312.1

Citrate cycle (TCA cycle)
1. Isocitrate dehydrogenase (NAD) (ICDHx), EC 1.1.1.41
   Isocitrate + NAD+ <-> 2-Oxoglutarate + CO2 + NADH  (cytosol)
   Genes: WP_026747880.1

Central Metabolism
1. Inositol 2-dehydrogenase (INS2D), EC 1.1.1.18
   Myo-Inositol + NAD+ -> H+ + NADH + 2-Inosose  (cytosol)
   Genes: WP_026749163.1

Lipids
1. B-ketoacyl synthetase (n-C14:0) (KAS2), EC 2.3.1.41
   Acetyl-CoA + 17 H+ + 6 Malonyl-CoA + 12 NADPH -> 6 CO2 + 7 CoA + 5 H2O + 12 NADP+ + Tetradecanoate (n-C14:0)  (cytosol)
   Genes: WP_026748315.1 and WP_026748391.1

Fatty acid elongation
1. B-ketoacyl synthetase (palmitate, n-C16:0) (KAS8), EC 2.3.1.85
   Acetyl-CoA + 20 H+ + 7 Malonyl-CoA + 14 NADPH -> 7 CO2 + 8 CoA + 6 H2O + Hexadecanoate (n-C16:0) + 14 NADP+  (cytosol)
   Genes: WP_026748315.1 and WP_026748391.1

Laminarine Metabolism
1. Laminarinase (extracellular) (LMNe)
   14 H2O + Laminarin (n=30 repeat units, beta -1,3 glc) -> 15 Laminaribiose  (extracellular space)
   Genes: WP_026748181.1

Mannitol Metabolism
1. Mannitol dehydrogenase (fructose) (MNLDH2), EC 1.1.1.67
   NAD+ + D-Mannitol -> D-Fructose + H+ + NADH  (cytosol)
2. Mannitol dehydrogenase (MNLDHr), EC 1.1.1.255
   NAD+ + D-Mannitol <-> H+ + D-Mannose + NADH  (cytosol)

Nicotinate and nicotinamide metabolism
1. NAPRTase (NAPRT), EC 2.4.2.11
   H+ + Nicotinate + 5-Phospho-alpha-D-ribose 1-diphosphate -> Nicotinate D-ribonucleotide + Diphosphate  (cytosol)
   Genes: WP_026747531.1

NAD Metabolism
1. Purine nucleoside phosphorylase (PNP), EC 2.4.2.1
   Phosphate + N Ribosylnicotinamide C11H15N2O5 <-> H+ + Nicotinamide + Alpha-D-Ribose 1-phosphate  (cytosol)
   Genes: WP_026749118.1
2. NMN synthetase (NMNS), EC 2.4.2.12
   H+ + Nicotinamide + 5-Phospho-alpha-D-ribose 1-diphosphate -> NMN + Diphosphate  (cytosol)
   Genes: WP_026749171.1

Biomass and maintenance functions
1. Nucleoside-triphosphatase (ATP) (NTP1), EC 3.6.4.9
   ATP + H2O -> ADP + H+ + Phosphate  (cytosol)
   Genes: WP_026748458.1 or WP_026748728.1 or WP_026749101.1 or WP_026749648.1
2. ATP maintenance requirement (ATPM), EC 3.6.1.15, 3.6.1.3, 3.6.1.5
   ATP + H2O -> ADP + H+ + Phosphate  (cytosol)
   Genes: none (spontaneous)

Nitrate Reduction Pathway
1. Nitrite Reductase (hydroxylamine forming) (NTRIR5)
   5 H+ + Nitrite + 2 Ferredoxin (reduced form 4:2) -> H2O + 2 Ferredoxin (oxidized form 4:2) + Hydroxylamine  (cytosol)
   Genes: WP_026748962.1 and WP_026748964.1 and WP_084533621.1

TCA cycle
1. Pyruvate carboxylase (PC), EC 6.4.1.1
   ATP + Bicarbonate + Pyruvate -> ADP + H+ + Oxaloacetate + Phosphate  (cytosol)
   Genes: WP_026747597.1 and WP_026748029.1
2. Pyruvate dehydrogenase (dihydrolipoamide dehydrogenase) reversible (PDHcr), EC 1.8.1.4
   NAD+ + Dihydrolipoamide -> H+ + NADH + Lipoamide  (cytosol)
   Genes: WP_026748806.1

Glycolysis
1. PDH2
   CoA + FMN + H+ + Pyruvate -> Acetyl-CoA + CO2 + Reduced FMN  (cytosol)

Gluconeogenesis
1. Pyruvate dehydrogenase (lipoamide) (PDHa), EC 1.2.4.1
   H+ + Pyruvate + Lipoamide -> CO2 + S-Acetyldihydrolipoamide  (cytosol)
   Genes: WP_026748806.1
2. Pyruvate dehydrogenase (dihydrolipoamide) reversible (PDHbr), EC 2.3.1.12
   CoA + S-Acetyldihydrolipoamide <-> Acetyl-CoA + Dihydrolipoamide  (cytosol)

Propanoate metabolism
1. Propionyl-CoA carboxylase (PPCOAC), EC 6.4.1.3
   ATP + Bicarbonate + Propanoyl-CoA -> ADP + H+ + (S)-Methylmalonyl-CoA + Phosphate  (cytosol)

Vitamins and Cofactor Biosynthesis
1. Phosphopantothenate-cysteine ligase (PPNCL), EC 6.3.2.5
   D-4'-Phosphopantothenate + CTP + L-Cysteine -> N-((R)-4-Phosphopantothenoyl)-L-cysteine + CDP + H+ + Phosphate  (cytosol)
   Genes: WP_026747777.1

Raffinose Metabolism
1. Raffinose hydrolyzing enzyme (RAFH), EC 3.2.1.26
   H2O + Raffinose -> D-Fructose + Melibiose  (cytosol)
   Genes: WP_026748015.1 or WP_026748813.1 or WP_026749529.1

Fructose and mannose metabolism
1. D sorbitol dehydrogenase  D fructose producing (SBTD_D2), EC 1.1.1.15
   NAD+ + D-Sorbitol -> D-Fructose + H+ + NADH  (cytosol)

Secondary transporters
1. D sorbitol transport in via proton symport (SBTt2)
   H+ [extracellular space] + D-Sorbitol [extracellular space] -> H+ [cytosol] + D-Sorbitol [cytosol]
   Genes: WP_026748011.1

Alanine, aspartate and glutamate metabolism
1. Serine-pyruvate aminotransferase (SPTc), EC 2.6.1.51
   Pyruvate + L-Serine <-> L-Alanine + Hydroxypyruvate  (cytosol)
   Genes: WP_026749460.1

Oxidoreduction of electron transfer metabolites
1. Succinyl-coA reductase (NADPH) (SSCOARy), EC 1.2.1.76
   H+ + NADPH + Succinyl-CoA <-> CoA + NADP+ + Succinic semialdehyde  (cytosol)
   Genes: WP_036095810.1

Lipopolysaccharide biosynthesis
1. DTDP-4-dehydrorhamnose reductase (TDPDRRr), EC 1.1.1.133
   DTDP-L-rhamnose + NADP+ <-> DTDP-4-dehydro-6-deoxy-L-mannose + H+ + NADPH  (cytosol)
   Genes: WP_026748602.1

Cofactor and Prosthetic Group Metabolism
1. Hydrogen peroxide reductase (thioredoxin) (THIORDXi), EC 1.11.1.16
   Hydrogen peroxide + Reduced thioredoxin -> 2 H2O + Oxidized thioredoxin  (cytosol)
   Genes: WP_026747611.1 and WP_026749395.1

Thiamine metabolism
1. Thiaminase (TMN), EC 3.5.99.2
   H2O + Thiamin -> 4-Amino-5-hydroxymethyl-2-methylpyrimidine + 4-Methyl-5-(2-hydroxyethyl)-thiazole + H+  (cytosol)

Tryptophan metabolism
1. Tryptophan transaminase (TRPTA), EC 2.6.1.27
   2-Oxoglutarate + L-Tryptophan <-> L-Glutamate + Indolepyruvate  (cytosol)
   Genes: WP_026747500.1